Eif3j
Organism: Rattus norvegicus (translated from human by orthology)
Identifier: A0JPM9
Protein name: Eukaryotic translation initiation factor 3 subunit J

Regulation collected from pathway and interaction resources:
- Csnk2a1 (Casein kinase II subunit alpha) activates Eif3j [ELM, HINT, IntAct, PhosphoSite, SIGNOR, iPTMnet; PMID 25887626, 25852190, 32707033, 33961781, 35271311, 22113938]
- Casp3 (Caspase-3) inhibits Eif3j [HPRD, SPIKE; PMID 10672017]
- Myc (Myc proto-oncogene protein) activates Eif3j [SPIKE; PMID 17093053]
- Signalling regulators without a cited paper, each activates Eif3j: Eif5, Mlst8, Mtor, Rptor [Wang]
- A0A0G2JSI8 regulates transcription of Eif3j [HTRIdb; PMID 20610535]
- Foxp3 regulates transcription of Eif3j [HTRIdb; PMID 20554955]
- Phosphorylation at Ser128 by Csnk2a1 [PhosphoSite, SIGNOR; PMID 25887626]
- Binding partners, no direction known: A0A8I6APD1 [HPRD, SPIKE; PMID 9822659, 16713569]; A6I1C1 [HPRD, SPIKE; PMID 16169070]; Abce1 [HINT, HuRI, IntAct; PMID 35271311, 32296183]; Dcdc2b [HINT, SPIKE, Wang; PMID 14688252, 33961781, 17145710]; Eif3a [HPRD, Wang; PMID 9822659]; Eif3b [HINT, HPRD, IntAct, SPIKE, Wang; PMID 14688252, 18628297, 35271311]; Eif3c [HPRD, Wang; PMID 9822659]; Eif3d [HPRD, InnateDB, Wang; PMID 9822659, 18628297]; Eif3g [HINT, SPIKE, Wang; PMID 14688252, 35271311, 17145710]; Eif3h [HINT, Wang; PMID 19615732, 23623729]; Eif3j [HINT, HPRD, HuRI; PMID 33289941, 9822659]; Eif3k [HINT, HPRD, Wang; PMID 14519125, 23623729, 35271311]; Golm1 [HPRD, SPIKE; PMID 16169070]; Maged1 [HPRD, SPIKE; PMID 16169070, 16713569]; Psmc4 [Cui2007, Wang]; Tada3 [HPRD, SPIKE; PMID 16169070]